Organism: Sequoiadendron giganteum
Source: MapMan bin assignment (PLAZA 5.0)

Genes assigned to this bin (1):
- SEGI_22633

MapMan bin: Cellular respiration > glycolysis > methylglyoxal degradation > hydroxy-acyl-glutathione hydrolase (GLX2)
Identifier: 2.1.2.2
Parent bin: Cellular respiration > glycolysis > methylglyoxal degradation
